Organism: Davidia involucrata
Source: MapMan bin assignment (PLAZA 5.0)

Genes assigned to this bin (1):
- Dinv41838

MapMan bin: Photosynthesis > photophosphorylation > chlororespiration > NADH dehydrogenase-like (NDH) complex > electron donor-binding subcomplex E > component NdhU
Identifier: 1.1.8.1.5.3
Parent bin: Photosynthesis > photophosphorylation > chlororespiration > NADH dehydrogenase-like (NDH) complex > electron donor-binding subcomplex E
